Path2Models BMID000000140618: Pantothenate and CoA biosynthesis
Organism: Drosophila ananassae
15 reactions and 11 genes.
The model assigns no subsystems; reactions are grouped by the KEGG pathway of their KEGG reaction, so a group may be only a fragment of its pathway. Arrows are two-way because the pipeline did not curate directions.

1. 5,6-Dihydrouracil:NADP+ oxidoreductase, EC 1.3.1.1, 1.3.1.2
   H(+) + uracil + NADPH ⇌ NADP(+) + 5,6-dihydrouracil  (intracellular)
   Genes: su(r) [Dana_GF19101]

2. 5,6-Dihydrouracil amidohydrolase, EC 3.5.2.2
   H2O + 5,6-dihydrouracil ⇌ H(+) + N-carbamoyl-beta-alaninate  (intracellular)
   Genes: CRMP [Dana_GF20697]

3. N-Carbamoyl-beta-alanine amidohydrolase, EC 3.5.1.6
   2 H(+) + H2O + N-carbamoyl-beta-alaninate ⇌ CO(2) + beta-alanine zwitterion + NH4(+)  (intracellular)
   Genes: LOC6500073 [Dana_GF17288]

4. L-aspartate 1-carboxy-lyase (beta-alanine-forming), EC 4.1.1.11, 4.1.1.15
   H(+) + L-aspartate(1-) ⇌ CO(2) + beta-alanine zwitterion  (intracellular)
   Genes: black [Dana_GF14260] or Gad1 [Dana_GF24407]

5. N-[(R)-4'-Phosphopantothenoyl]-L-cysteine carboxy-lyase, EC 4.1.1.36
   H(+) + N-[(R)-4-phosphonatopantothenoyl]-L-cysteinate ⇌ CO(2) + D-pantetheine 4'-phosphate  (intracellular)
   Genes: Ppcdc [Dana_GF13264]

6. ATP:pantothenate 4'-phosphotransferase, EC 2.7.1.33, 2.7.1.34
   H(+) + D-pantetheine 4'-phosphate + ADP ⇌ pantetheine + ATP  (intracellular)
   Genes: fbl [Dana_GF10336] or LOC6497202 [Dana_GF14376]

7. ATP:pantetheine-4'-phosphate adenylyltransferase, EC 2.7.7.3
   H(+) + ATP + D-pantetheine 4'-phosphate ⇌ diphosphate(3-) + 3'-dephospho-CoA(2-)  (intracellular)
   Genes: Ppat-Dpck [Dana_GF10448]

8. ATP:dephospho-CoA 3'-phosphotransferase, EC 2.7.1.24
   H(+) + CoA + ADP ⇌ ATP + 3'-dephospho-CoA(2-)  (intracellular)
   Genes: Ppat-Dpck [Dana_GF10448]

9. Dephospho-CoA nucleotidohydrolase, EC 3.6.1.9
   H2O + 3'-dephospho-CoA(2-) ⇌ 2 H(+) + AMP + D-pantetheine 4'-phosphate  (intracellular)
   Genes: Ppat-Dpck [Dana_GF10448]

10. (R)-4'-Phosphopantothenate:L-cysteine ligase, EC 6.3.2.5
   H(+) + diphosphate(3-) + AMP + N-[(R)-4-phosphonatopantothenoyl]-L-cysteinate ⇌ ATP + (R)-4'-phosphopantothenate + L-cysteine zwitterion  (intracellular)
   Genes: Ppcs [Dana_GF18942]

11. (R)-4'-Phosphopantothenate:L-cysteine ligase, EC 6.3.2.5
   (R)-4'-phosphopantothenate + L-cysteine zwitterion + CTP(3-) ⇌ H(+) + diphosphate(3-) + CMP + N-[(R)-4-phosphonatopantothenoyl]-L-cysteinate  (intracellular)
   Genes: Ppcs [Dana_GF18942]

12. ATP:pantothenate 4'-phosphotransferase, EC 2.7.1.33
   H(+) + N-[(R)-4-phosphonatopantothenoyl]-L-cysteinate + ADP ⇌ ATP + N-[(R)-pantothenoyl]-L-cysteinate  (intracellular)
   Genes: fbl [Dana_GF10336] or LOC6497202 [Dana_GF14376]

13. ATP:pantothenate 4'-phosphotransferase, EC 2.7.1.33
   H(+) + (R)-4'-phosphopantothenate + ADP ⇌ ATP + (R)-pantothenate  (intracellular)
   Genes: fbl [Dana_GF10336] or LOC6497202 [Dana_GF14376]

14. 5,6-Dihydrouracil:NAD+ oxidoreductase, EC 1.3.1.1
   H(+) + NADH(2-) + uracil ⇌ 5,6-dihydrouracil + NAD(+)  (intracellular)
   Genes: su(r) [Dana_GF19101]

15. L-Valine:2-oxoglutarate aminotransferase, EC 2.6.1.42, 2.6.1.6
   3-methyl-2-oxobutanoate + L-glutamate ⇌ L-valine zwitterion + 2-oxoglutarate  (intracellular)
   Genes: Bcat [Dana_GF19410]

Genes: su(r), CRMP, LOC6500073, Bcat, black, Gad1, Ppat-Dpck, fbl, LOC6497202, Ppcdc, Ppcs